Ate1
Organism: Mus musculus (translated from human by orthology)
Evidence: text mining, prediction, high-throughput screens or automatic expansion of pathway diagrams; not curated as such by hand
Identifier: Q9Z2A5
Protein name: Arginyl-tRNA--protein transferase 1

Text-mined or predicted regulation:
- Transcription factors without a cited paper, each regulates transcription of Ate1: Bach2, Etv4, Pax8, Sox10 [ReMap, DoRothEA confidence D]; Cebpa, Ctcf, E2f1, E2f4, Ets1, Foxa1, Gata2, Gata3, Hnf4a, Mitf, Tfap2c [PAZAR, DoRothEA confidence D]; Gata6 [JASPAR, ReMap, DoRothEA confidence C]; Stat1 [ARACNe-GTEx, PAZAR, DoRothEA confidence D]; Yy1 [ENCODE-proximal]